Organism: Secale cereale
Source: MapMan bin assignment (PLAZA 5.0)

Genes assigned to this bin (2):
- GWHGASIY026831
- GWHGASIY032586

MapMan bin: Carbohydrate metabolism > nucleotide sugar biosynthesis > UDP-N-acetylglucosamine biosynthesis > de novo biosynthesis > glucosamine 6-phosphate N-acetyltransferase
Identifier: 3.13.9.1.2
Parent bin: Carbohydrate metabolism > nucleotide sugar biosynthesis > UDP-N-acetylglucosamine biosynthesis > de novo biosynthesis
